Pathway: Wnt signaling pathway - Mycetomoellerius zeteki
KEGG pathway mzt04310
Organism: Mycetomoellerius zeteki (Eukaryotes > Animals > Insects > Hymenoptera)
Genes are placed on KEGG's reference pathway by orthology. The organism may not use every step.
Only part of this genome's gene assignments is listed here.
Class: Environmental Information Processing > Signal transduction

Wnt proteins are secreted morphogens that are required for basic developmental processes, such as cell-fate specification, progenitor-cell proliferation and the control of asymmetric cell division, in many different species and organs. There are at least three different Wnt pathways: the canonical pathway, the planar cell polarity (PCP) pathway and the Wnt/Ca2+ pathway. In the canonical Wnt pathway, the major effect of Wnt ligand binding to its receptor is the stabilization of cytoplasmic beta-catenin through inhibition of the bea-catenin degradation complex. Beta-catenin is then free to enter the nucleus and activate Wnt-regulated genes through its interaction with TCF (T-cell factor) family transcription factors and concomitant recruitment of coactivators. Planar cell polarity (PCP) signaling leads to the activation of the small GTPases RHOA (RAS homologue gene-family member A) and RAC1, which activate the stress kinase JNK (Jun N-terminal kinase) and ROCK (RHO-associated coiled-coil-containing protein kinase 1) and leads to remodelling of the cytoskeleton and changes in cell adhesion and motility. WNT-Ca2+ signalling is mediated through G proteins and phospholipases and leads to transient increases in cytoplasmic free calcium that subsequently activate the kinase PKC (protein kinase C) and CAMKII (calcium calmodulin mediated kinase II) and the phosphatase calcineurin.

Interactions and regulation (reference wiring, genes placed by orthology):
  por activates Wnt10 group (Wnt10, wg, 108727963 [WNT4], 108722980 [WNT5], 108731555 [WNT6], 108721228 [WNT7], 108730654 [WNT11]).
  Wnt10 group activates fz2 group (fz2, fz, 108726728 [FZD4], 108729824 [FZD9_10]) and arr.
  arr binds fz2 group.
  fz2 group acts indirectly on dsh.
  dsh inhibits 108725037 [GSK3B].
  dsh binds CkIIalpha/CkIIbeta.
  108725037 [GSK3B] inhibits 108723063 [CTNNB1] by phosphorylation.
  108723063 [CTNNB1] activates 108732052 [TCF7L2].
  108732052 [TCF7L2] induces expression of Jra and CycD.
  Notum inhibits Wnt10 group.
  Pka-C1/108728594 [PKA] binds Psn.
  Pka-C1/108728594 [PKA] inhibits 108725037 [GSK3B].
  Pka-C1/108728594 [PKA] phosphorylates 108723063 [CTNNB1].
  Psn activates 108723063 [CTNNB1].
  108727370 [CSNK1A] binds Axn and 108723063 [CTNNB1].
  Axn binds 108722751 [CSNK1E], dsh, 108725037 [GSK3B], 108722826 [APC] and 108723063 [CTNNB1].
  108722826 [APC] binds 108723063 [CTNNB1] and dsh.
  108723827 [MAP3K7] phosphorylates nmo.
  nmo inhibits 108732052 [TCF7L2] by phosphorylation.
  Sirt1 inhibits 108723063 [CTNNB1].
  pont binds 108732052 [TCF7L2] and 108723063 [CTNNB1].
  Med activates 108732052 [TCF7L2].
  108727213 [EP300] binds 108732052 [TCF7L2].
  shf inhibits Wnt10 group.
  108721135 [BAMBI] activates arr and fz2 group by binding.
  108721135 [BAMBI] activates dsh.
  108726819 [APCDD1] inhibits Wnt10 group and arr.
  nkd activates dsh.
  nkd inhibits dsh.
  dsh acts indirectly on Mtl/Rac1/108727118 [RAC1].
  dsh binds Vang and 108726502 [PRICKLE].
  108726502 [PRICKLE] binds Vang.
  Mtl/Rac1/108727118 [RAC1] activates bsk.
  108722826 [APC] binds SkpA.
  SkpA binds 108723895 [TBL1].
  108723895 [TBL1] binds 108722826 [APC].
  108723895 [TBL1] ubiquitinates 108723063 [CTNNB1].
  108731971 [CACYBP] binds SkpA.
  slmb ubiquitinates 108723063 [CTNNB1].
  slmb binds SkpA.
  SkpA binds Cul1.
  Cul1 binds Roc1a.
  CtBP inhibits 108732052 [TCF7L2].
  p120ctn inhibits 108732052 [TCF7L2].
  Rho1 acts indirectly on bsk.
  Rho1 dissociates from DAAM.
  DAAM binds dsh.
  108730654 [WNT11] activates fz2 group.
  fz2 group binds dlp, Ror and dnt/108722603 [RYK].
  108722980 [WNT5] activates fz2 group.
  fz2 group acts indirectly on 108722318 [PLCB].
  108722318 [PLCB] is linked to CaMKII, 108726308 [PPP3C]/108731701 [PPP3R] and Pkc53E via Calcium cation.

Genes:
  por (108722437): O-palmitoleoyl transferase [K00181; EC 2.3.1.250]
  108727963: wingless-type MMTV integration site family, member 4 [K00408]
  108722980: wingless-type MMTV integration site family, member 5 [K00444]
  108731555: wingless-type MMTV integration site family, member 6 [K00445]
  108721228: wingless-type MMTV integration site family, member 7 [K00572]
  Wnt10 (108731554): wingless-type MMTV integration site family, member 10 [K01357]
  108730654: wingless-type MMTV integration site family, member 11 [K01384]
  shf (108731128): WNT inhibitory factor 1 [K01691]
  108722826: uncharacterized protein isoform X1 [K02085]
  108723063: catenin beta 1 [K02105]
  Axn (108727324): axin 1 [K02157]
  dally (108723158): dally [K02306]
  dsh (108728045): segment polarity protein dishevelled [K02353]
  108726728: frizzled 4 [K02354]
  fz2 (108723819): frizzled 5/8 [K02375]
  fz (108723583): frizzled 1/7 [K02432]
  Pkc53E (108723587): classical protein kinase C alpha type [K02677; EC 2.7.11.13]
  108729824: frizzled 9/10 [K02842]
  arr (108726867): low density lipoprotein receptor-related protein 5/6 [K03068]
  108725037: glycogen synthase kinase-3 beta isoform X1 [K03083; EC 2.7.11.26]
  SkpA (108724936): (RefSeq) S-phase kinase-associated protein 1 [K03094]
  CkIIalpha (108724173): casein kinase II subunit alpha [K03097; EC 2.7.11.1]
  CkIIbeta (108731866): (RefSeq) casein kinase II subunit beta isoform X1 [K03115]
  wg (108731552): wingless-type MMTV integration site family, member 1 [K03209]
  nkd (108728781): naked cuticle [K03213]
  Cul1 (108726430): cullin 1 [K03347]
  slmb (108730918): (RefSeq) beta-TrCP [K03362]
  Roc1a (108724961): E3 ubiquitin-protein ligase RBX1 [K03868; EC 2.3.2.32]
  Pka-C1 (108722347): (RefSeq) cAMP-dependent protein kinase catalytic subunit [K04345; EC 2.7.11.11]
  108728594: cAMP-dependent protein kinase catalytic subunit [K04345; EC 2.7.11.11]
  108726308: serine/threonine-protein phosphatase 2B catalytic subunit [K04348; EC 3.1.3.16]
  Mtl (108725892): Ras-related C3 botulinum toxin substrate 1 [K04392]
  108727118: Ras-related C3 botulinum toxin substrate 1 [K04392]
  Rac1 (108729774): Ras-related C3 botulinum toxin substrate 1 [K04392]
  108723827: mitogen-activated protein kinase kinase kinase 7 [K04427; EC 2.7.11.25]
  bsk (108732012): mitogen-activated protein kinase 8/9/10 (c-Jun N-terminal kinase) [K04440; EC 2.7.11.24]
  Jra (108728405): (RefSeq) transcription factor AP-1 [K04448]
  nmo (108722475): nemo like kinase [K04468; EC 2.7.11.24]
  108732052: uncharacterized protein isoform X1 [K04491]
  CtBP (108727177): C-terminal binding protein [K04496; EC 1.1.1.428]
  108727213: CREB-binding protein isoform X1 [K04498; EC 2.3.1.48]
  pont (108723537): (RefSeq) ruvB-like 1 [K04499; EC 5.6.2.4]
  Med (108722565): mothers against decapentaplegic homolog 4 [K04501]
  Psn (108723926): presenilin 1 [K04505; EC 3.4.23.-]
  108731971: calcyclin binding protein [K04507]
  108723895: F-box-like\/WD repeat-containing protein TBL1XR1 [K04508]
  Vang (108730752): vang-like [K04510]
  108726502: prickle [K04511]
  DAAM (108726180): dishevelled associated activator of morphogenesis [K04512]
  Rho1 (108723266): Ras homolog gene family, member A [K04513]
  CaMKII (108725347): calcium/calmodulin-dependent protein kinase (CaM kinase) II [K04515; EC 2.7.11.17]
  stan (108721599): cadherin EGF LAG seven-pass G-type receptor 1 [K04600]
  Ror (108729114): receptor tyrosine kinase-like orphan receptor 1 [K05122; EC 2.7.10.1]
  dnt (108722588): RYK receptor-like tyrosine kinase [K05128; EC 2.7.10.1]
  108722603: RYK receptor-like tyrosine kinase [K05128; EC 2.7.10.1]
  108722318: 1-phosphatidylinositol 4,5-bisphosphate phosphodiesterase [K05858; EC 3.1.4.11]
  108731701: serine/threonine-protein phosphatase 2B regulatory subunit [K06268]
  dlp (108728883): glypican 4 [K08110]
  rk (108728037): leucine-rich repeat-containing G protein-coupled receptor 6 [K08399]
  108727370: casein kinase 1, alpha [K08957; EC 2.7.11.1]
  108722751: casein kinase I isoform X1 [K08960; EC 2.7.11.1]
  CycD (108729912): G1/S-specific cyclin-D2 [K10151]
  108721135: BMP and activin membrane-bound inhibitor [K10162]
  Sirt1 (108726359): (RefSeq) NAD-dependent protein deacetylase sirtuin-1 [K11411; EC 2.3.1.286]
  Notum (108722043): O-palmitoleoyl-L-serine hydrolase [K19882; EC 3.1.1.98]
  dgo (108723671): (RefSeq) ankyrin repeat domain-containing protein 6 [K21435]
  Cby (108726460): protein chibby 1 [K23402]
  p120ctn (108731583): catenin delta-2 [K23491]
  Smox (108722720): mothers against decapentaplegic homolog 3 [K23605]
  108726819: protein APCDD1 [K25812]
  108727656: colorectal mutant cancer protein [K26734]
